DNA replication in Actinomadura luteofluorescens

Class: Genetic information processing. Proteins placed by automatic annotation (unreviewed entries).

Member: ribonucleoside-diphosphate reductase (EC 1.17.4.1). Genes: BJY14_004602 (A0A7Y9EIY3), BJY14_004601 (A0A7Y9EIZ3)
  a 2'-deoxyribonucleoside 5'-diphosphate + [thioredoxin]-disulfide + H2O = a ribonucleoside 5'-diphosphate + [thioredoxin]-dithiol [RHEA:23252]
